Organism: Zea mays CML322
Source: MaizeGDB_E2P2_CML322 E2P2 pathway table (computationally predicted pathway/genome database)

Reactions in order:
1. ATP + dCMP => ADP + dCDP (EC 2.7.4.25, 2.7.4.14, 2.7.4.13)
   enzyme: (d)CMP kinase, encoded by Zm00025ab267420
2. ATP + dCDP => ADP + dCTP (EC 2.7.4.6)
   enzyme: nucleoside-diphosphate kinase, encoded by Zm00025ab024680, Zm00025ab093910, Zm00025ab189710, Zm00025ab259480, Zm00025ab308880, Zm00025ab358240, Zm00025ab425970, Zm00025ab426140
3. ATP + dTMP => ADP + dTDP (EC 2.7.4.12, 2.7.4.13, 2.7.4.9)
   no enzyme is linked to this step in the database
4. ATP + dTDP => ADP + dTTP (EC 2.7.4.6)
   enzyme: nucleoside-diphosphate kinase, encoded by Zm00025ab024680, Zm00025ab093910, Zm00025ab189710, Zm00025ab259480, Zm00025ab308880, Zm00025ab358240, Zm00025ab425970, Zm00025ab426140

Genes (9): Zm00025ab267420, Zm00025ab024680, Zm00025ab093910, Zm00025ab189710, Zm00025ab259480, Zm00025ab308880, Zm00025ab358240, Zm00025ab425970, Zm00025ab426140

Pathway name: pyrimidine deoxyribonucleotide phosphorylation

Identifier: PWY-7197
Pathway class: Metabolic Clusters; Pyrimidine Nucleotide Salvage
Evidence in the reference record: experimental

Summary (from the reference record of this pathway):
General Background Deoxyribonucleotides are synthesised de novo at the diphosphate level through reduction of the 2’-hydroxyl group of the corresponding ribonucleotides (see pyrimidine deoxyribonucleotides de novo biosynthesis I). This reduction is mediated by the key enzyme ribonucleoside-diphosphate reductase. The de novo synthesis of ribonucleotides is very expensive, and organisms have adapted to salvage potential precursors from their environment. Since nucleotides can not be imported into the cell due to the negative charge of the phosphate groups, salvage is limited to free bases and nucleosides. Salvage is very important for many types of organisms and cells. It has been shown that in quiescent or terminally differentiated mammalian cells, resting in the G0 phase, ribonucleotide reductase is not produced due to a block during transcription and the cells rely on salvage for deoxyribonucleotides for DNA repair [PMID 3044582, 1696835]. Similarly, the salvage pathway is the sole provider of deoxyribonucleotides to be used in DNA repair or mitochondrial DNA replication in G1 cells. Studies with the plant Arabidopsis thaliana showed that uracil salvage is necessary for early development [PMID 19563437] and that uridine salvage plays a crucial role in photoassimilate allocation and partioning [PMID 21828290]. The deoxyribonucleosides enter through the cell membrane by facilitated diffusion via a low affinity, high capacity, non-concentrative nucleoside carrier protein with a wide specificity, possessed by almost all animal cells [PMID 3048401]. The next step in the salvage pathway is the phosphorylation of the nucleosides to monophosphates. Once phosphorylation occurs, the nucleotides are trapped intracellularly due to their negative charge. About This Pathway As shown in the pathway pyrimidine deoxyribonucleosides salvage, the deoxyribonucleosides are imported into the cell and phosphorylated by deoxyribonucleoside kinases at the 5' position. The monophosphates are then phosphorylated further to form the triphosphates that are required for DNA synthesis, as described in this pathway. dTMP is phosphorylated to the diphosphate form by a specific dTMP kinase (EC 2.7.4.9), while dCMP is phosphorylated in eukaryotes by the bifunctional UMP/CMP kinase (EC 2.7.4.14) and in prokaryotes by a dedicated (d)CMP kinase (EC 2.7.4.25). Both diphosphates, dUDP and dCDP, are phosphorylated to the triphosphate forms by the broad-substrate range nucleoside-diphosphate kinase (EC 2.7.4.6).
